Organism: Zea mays

Inferred computationally, by protein orthology, from the curated rice pathway; names of forms and residue numbers follow that pathway's proteins.

Steps in order:

Step 1. alpha,alpha-trehalose-phosphate synthase (UDP-forming)
Equation: G6P + UDP-Glc -> UDP + αα-T6P + H+
Compartment: cytosol
Enzyme or catalyst: alpha,alpha-trehalose-phosphate synthase (UDP-forming), alpha,alpha-trehalose-phosphate synthase (UDP-forming) activity (EC 2.4.1.15)
Where:
  G6P = alpha-D-glucose 6-phosphate(2-)
  UDP-Glc = UDP-alpha-D-glucose(2-)
  αα-T6P = alpha,alpha-trehalose 6-phosphate
  alpha,alpha-trehalose-phosphate synthase (UDP-forming) = any of TPS5, LOC100501482, LOC100191265, Homologues of trehalose-6-phosphate synthase (LOC_OS02G54820.1)
  Homologues of trehalose-6-phosphate synthase (LOC_OS02G54820.1) = any of LOC103654185, LOC100281927
Next: step 2

Step 2. Trehalose-phosphatase
Equation: αα-T6P + H2O -> alpha,alpha'-trehalose + Pi
Compartment: cytosol
Enzyme or catalyst: LOC100285860, trehalose-phosphatase activity (EC 3.1.3.12)

Genes (6): LOC100191265, LOC100281927, LOC100285860, LOC100501482, LOC103654185, TPS5

Pathway: Trehalose biosynthesis I
Plant Reactome R-ZMA-1119516; GO: trehalose biosynthetic process (GO:0005992)

Parent pathway: Carbohydrate metabolism